Clusters of the STRING functional association network
Organism: Ornithorhynchus anatinus
Each line gives the genes, then the name.

LIMA1, F7CZQ9_ORNAN, ANKRD54, ZNF639, K7E829_ORNAN -> Intestinal cholesterol absorption, and A-kinase anchor protein 2 C-terminus
LCMT1, AQP8, TYW3, TYW1, TRMT12, F6YNQ5_ORNAN -> Mixed, incl. tRNA-4-demethylwyosine synthase activity, and Met-10+ like-protein
F6TFE6_ORNAN, F6ZD03_ORNAN, F6YKW8_ORNAN, F7FR49_ORNAN, F7D2C3_ORNAN, F6UQ80_ORNAN, F6TU08_ORNAN, F6WB63_ORNAN, F7B630_ORNAN, F6T9N8_ORNAN, F7DHZ0_ORNAN, F7BQS7_ORNAN, F6ZCX0_ORNAN, F6ZCB7_ORNAN, F6UTD3_ORNAN, F7BDS8_ORNAN, F7AH17_ORNAN, F6PSY3_ORNAN, F6PSX5_ORNAN, F6Q7I5_ORNAN, F7C855_ORNAN, F6YAM2_ORNAN, F7EHF4_ORNAN, F7E1L5_ORNAN, F7EY79_ORNAN, F7FYA7_ORNAN, F7G9F0_ORNAN, F7APD6_ORNAN, F6YRX5_ORNAN, F6UBX6_ORNAN, F6TGK8_ORNAN, F6U199_ORNAN, F6YGN0_ORNAN, F7C8I5_ORNAN, F7BJK4_ORNAN, F7DXY1_ORNAN, F7DXK6_ORNAN, F7DNT4_ORNAN, F7BLL6_ORNAN, F7FNI5_ORNAN, F6VJD8_ORNAN, F7EH26_ORNAN, F7CLU5_ORNAN, F7BVR0_ORNAN, F7FY85_ORNAN, F7BS71_ORNAN, F7G1I0_ORNAN, F7ET47_ORNAN, F7ET29_ORNAN, F6RXN6_ORNAN, F6SQL0_ORNAN, F6RNA8_ORNAN, F6SH01_ORNAN, F6ZFG2_ORNAN, K7EH01_ORNAN -> Class C/3 (Metabotropic glutamate/pheromone receptors)
F6TFE6_ORNAN, F6ZD03_ORNAN, F6YKW8_ORNAN, F7FR49_ORNAN, F7D2C3_ORNAN, F6UQ80_ORNAN, F6TU08_ORNAN, F6WB63_ORNAN, F7B630_ORNAN, F6T9N8_ORNAN, F7DHZ0_ORNAN, F7BQS7_ORNAN, F6ZCX0_ORNAN, F6ZCB7_ORNAN, F6UTD3_ORNAN, F7BDS8_ORNAN, F7AH17_ORNAN, F6PSY3_ORNAN, F6Q7I5_ORNAN, F7C855_ORNAN, F6YAM2_ORNAN, F7EHF4_ORNAN, F7E1L5_ORNAN, F7EY79_ORNAN, F7FYA7_ORNAN, F7G9F0_ORNAN, F6YRX5_ORNAN, F6UBX6_ORNAN, F6TGK8_ORNAN, F6U199_ORNAN, F6YGN0_ORNAN, F7C8I5_ORNAN, F7BJK4_ORNAN, F7DNT4_ORNAN, F7BLL6_ORNAN, F7FNI5_ORNAN, F6VJD8_ORNAN, F7EH26_ORNAN, F7CLU5_ORNAN, F7FY85_ORNAN, F7BS71_ORNAN, F7G1I0_ORNAN, F7ET47_ORNAN, F7ET29_ORNAN, F6RXN6_ORNAN, F6SQL0_ORNAN, F6RNA8_ORNAN, F6SH01_ORNAN, F6ZFG2_ORNAN, K7EH01_ORNAN -> Class C/3 (Metabotropic glutamate/pheromone receptors)
F6TFE6_ORNAN, F6ZD03_ORNAN, F6YKW8_ORNAN, F7FR49_ORNAN, F7D2C3_ORNAN, F6UQ80_ORNAN, F6TU08_ORNAN, F6WB63_ORNAN, F7B630_ORNAN, F7DHZ0_ORNAN, F6ZCX0_ORNAN, F6ZCB7_ORNAN, F6UTD3_ORNAN, F7BDS8_ORNAN, F7AH17_ORNAN, F6PSY3_ORNAN, F6Q7I5_ORNAN, F7C855_ORNAN, F6YAM2_ORNAN, F7EHF4_ORNAN, F7E1L5_ORNAN, F7EY79_ORNAN, F7FYA7_ORNAN, F7G9F0_ORNAN, F6YRX5_ORNAN, F6UBX6_ORNAN, F6TGK8_ORNAN, F6U199_ORNAN, F6YGN0_ORNAN, F7C8I5_ORNAN, F7BJK4_ORNAN, F7DNT4_ORNAN, F7BLL6_ORNAN, F7FNI5_ORNAN, F6VJD8_ORNAN, F7EH26_ORNAN, F7CLU5_ORNAN, F7FY85_ORNAN, F7BS71_ORNAN, F7G1I0_ORNAN, F7ET47_ORNAN, F7ET29_ORNAN, F6RXN6_ORNAN, F6SH01_ORNAN, F6ZFG2_ORNAN -> Class C/3 (Metabotropic glutamate/pheromone receptors)
F6TFE6_ORNAN, F6ZD03_ORNAN, F6YKW8_ORNAN, F7FR49_ORNAN, F7D2C3_ORNAN, F6UQ80_ORNAN, F6TU08_ORNAN, F6WB63_ORNAN, F7B630_ORNAN, F6ZCB7_ORNAN, F6UTD3_ORNAN, F7AH17_ORNAN, F6PSY3_ORNAN, F6Q7I5_ORNAN, F7C855_ORNAN, F6YAM2_ORNAN, F7EHF4_ORNAN, F7EY79_ORNAN, F7G9F0_ORNAN, F6YRX5_ORNAN, F6UBX6_ORNAN, F6TGK8_ORNAN, F6U199_ORNAN, F6YGN0_ORNAN, F7C8I5_ORNAN, F7BJK4_ORNAN, F7DNT4_ORNAN, F7BLL6_ORNAN, F6VJD8_ORNAN, F7EH26_ORNAN, F7CLU5_ORNAN, F7FY85_ORNAN, F7BS71_ORNAN, F7G1I0_ORNAN, F7ET47_ORNAN, F7ET29_ORNAN, F6RXN6_ORNAN, F6SH01_ORNAN, F6ZFG2_ORNAN -> Class C/3 (Metabotropic glutamate/pheromone receptors)
F6TFE6_ORNAN, F6ZD03_ORNAN, F6YKW8_ORNAN, F7D2C3_ORNAN, F6UQ80_ORNAN, F6TU08_ORNAN, F6WB63_ORNAN, F6ZCB7_ORNAN, F6UTD3_ORNAN, F7AH17_ORNAN, F6PSY3_ORNAN, F7C855_ORNAN, F6YAM2_ORNAN, F7EHF4_ORNAN, F7EY79_ORNAN, F7G9F0_ORNAN, F6UBX6_ORNAN, F6TGK8_ORNAN, F6YGN0_ORNAN, F7C8I5_ORNAN, F7BJK4_ORNAN, F7DNT4_ORNAN, F7BLL6_ORNAN, F6VJD8_ORNAN, F7EH26_ORNAN, F7CLU5_ORNAN, F7FY85_ORNAN, F7BS71_ORNAN, F7G1I0_ORNAN, F7ET47_ORNAN, F7ET29_ORNAN, F6RXN6_ORNAN, F6SH01_ORNAN, F6ZFG2_ORNAN -> Class C/3 (Metabotropic glutamate/pheromone receptors)
F6TFE6_ORNAN, F6ZD03_ORNAN, F6YKW8_ORNAN, F7D2C3_ORNAN, F6UQ80_ORNAN, F6TU08_ORNAN, F6ZCB7_ORNAN, F6UTD3_ORNAN, F7AH17_ORNAN, F6PSY3_ORNAN, F7C855_ORNAN, F6YAM2_ORNAN, F7EHF4_ORNAN, F7EY79_ORNAN, F7G9F0_ORNAN, F6TGK8_ORNAN, F6YGN0_ORNAN, F7C8I5_ORNAN, F7BJK4_ORNAN, F7DNT4_ORNAN, F7BLL6_ORNAN, F6VJD8_ORNAN, F7CLU5_ORNAN, F7BS71_ORNAN, F7ET47_ORNAN, F7ET29_ORNAN, F6RXN6_ORNAN, F6ZFG2_ORNAN -> Class C/3 (Metabotropic glutamate/pheromone receptors)
F6ZD03_ORNAN, F6YKW8_ORNAN, F7D2C3_ORNAN, F6TU08_ORNAN, F6ZCB7_ORNAN, F6UTD3_ORNAN, F7AH17_ORNAN, F6PSY3_ORNAN, F7C855_ORNAN, F6YAM2_ORNAN, F7EHF4_ORNAN, F7EY79_ORNAN, F7G9F0_ORNAN, F6TGK8_ORNAN, F6YGN0_ORNAN, F7DNT4_ORNAN, F7BLL6_ORNAN, F6VJD8_ORNAN, F7CLU5_ORNAN, F7BS71_ORNAN, F7ET47_ORNAN, F6RXN6_ORNAN, F6ZFG2_ORNAN -> Class C/3 (Metabotropic glutamate/pheromone receptors)
F6YKW8_ORNAN, F6ZCB7_ORNAN, F6UTD3_ORNAN, F7AH17_ORNAN, F7C855_ORNAN, F7EY79_ORNAN, F6VJD8_ORNAN, F7BS71_ORNAN, F7ET47_ORNAN, F6RXN6_ORNAN, F6ZFG2_ORNAN -> Class C/3 (Metabotropic glutamate/pheromone receptors)
F6YKW8_ORNAN, F7AH17_ORNAN, F7BS71_ORNAN, F7ET47_ORNAN, F6RXN6_ORNAN -> Class C/3 (Metabotropic glutamate/pheromone receptors)
F6TU08_ORNAN, F6YAM2_ORNAN, F7G9F0_ORNAN, F6TGK8_ORNAN, F7DNT4_ORNAN, F7CLU5_ORNAN -> GPCR, family 3, vomeronasal receptor, type 2, and Class C/3 (Metabotropic glutamate/pheromone receptors)
F7BKR2_ORNAN, F6PGI6_ORNAN, F6U789_ORNAN, F6VIQ8_ORNAN, F7CK69_ORNAN, F7EJ24_ORNAN -> Class C/3 (Metabotropic glutamate/pheromone receptors)
F6ZCZ4_ORNAN, F7FJ96_ORNAN, F7A5L5_ORNAN, F7D3S6_ORNAN, F7CLB8_ORNAN, F6RPX0_ORNAN -> Domain always found upstream of DENN domain, found in a variety of signalling proteins, and Nine Cysteines Domain of family 3 GPCR
LRRC28, GRM8, F7F779_ORNAN, GRM1, F6TQL0_ORNAN, F6VEM8_ORNAN, F7B620_ORNAN, F6SIU3_ORNAN, F7DHJ8_ORNAN, F7FRI8_ORNAN, F7FC30_ORNAN, F7BQT6_ORNAN, CCDC88B, F7FWG5_ORNAN, F7E554_ORNAN, F7E9X9_ORNAN, F7E2E3_ORNAN, F6X7I7_ORNAN, GRM2, F7EPU3_ORNAN, F6XZ41_ORNAN, HOMER1, GRM4, F6PIH3_ORNAN, GRM5, LOC100086517, F7ANL5_ORNAN, F7AIE3_ORNAN, F7AIC5_ORNAN, LOC114807790, F7AHX1_ORNAN, F6TCX4_ORNAN, F6ZF63_ORNAN, F7FBM7_ORNAN, F6R6S4_ORNAN, F7DM76_ORNAN, GRM7, F7D910_ORNAN, F7A6Q2_ORNAN, F7A5U7_ORNAN, F6RCT1_ORNAN, F7DMG9_ORNAN, GRID2, KCNS3, F6UKU5_ORNAN, GRM6, F7EH31_ORNAN, F7EGZ6_ORNAN, GRID1, F7BYS7_ORNAN, F6PS37_ORNAN, F7CK46_ORNAN, GRM3, F6ZGD9_ORNAN, K7E8C3_ORNAN, K7EBC3_ORNAN, HOMER1-2 -> GPCR, family 3, and Nine Cysteines Domain of family 3 GPCR
GRM8, F7F779_ORNAN, GRM1, F6TQL0_ORNAN, F6VEM8_ORNAN, F7B620_ORNAN, F7DHJ8_ORNAN, F7FRI8_ORNAN, F7FC30_ORNAN, F7BQT6_ORNAN, F7FWG5_ORNAN, F7E554_ORNAN, F7E9X9_ORNAN, F7E2E3_ORNAN, F6X7I7_ORNAN, GRM2, F7EPU3_ORNAN, F6XZ41_ORNAN, HOMER1, GRM4, F6PIH3_ORNAN, GRM5, LOC100086517, F7ANL5_ORNAN, F7AIE3_ORNAN, F7AIC5_ORNAN, LOC114807790, F7AHX1_ORNAN, F6TCX4_ORNAN, F6ZF63_ORNAN, F7FBM7_ORNAN, F6R6S4_ORNAN, F7DM76_ORNAN, GRM7, F7D910_ORNAN, F7A6Q2_ORNAN, F6RCT1_ORNAN, F7DMG9_ORNAN, KCNS3, F6UKU5_ORNAN, GRM6, F7EH31_ORNAN, F7EGZ6_ORNAN, F7BYS7_ORNAN, F7CK46_ORNAN, GRM3, K7EBC3_ORNAN, HOMER1-2 -> GPCR, family 3, and Nine Cysteines Domain of family 3 GPCR
GRM8, F7F779_ORNAN, GRM1, F6TQL0_ORNAN, F6VEM8_ORNAN, F7B620_ORNAN, F7DHJ8_ORNAN, F7FRI8_ORNAN, F7FC30_ORNAN, F7BQT6_ORNAN, F7FWG5_ORNAN, F7E554_ORNAN, F7E9X9_ORNAN, F7E2E3_ORNAN, GRM2, F6XZ41_ORNAN, HOMER1, GRM4, F6PIH3_ORNAN, GRM5, F7ANL5_ORNAN, F7AIE3_ORNAN, LOC114807790, F7AHX1_ORNAN, F6TCX4_ORNAN, F6ZF63_ORNAN, F7FBM7_ORNAN, F6R6S4_ORNAN, F7DM76_ORNAN, GRM7, F7D910_ORNAN, F6RCT1_ORNAN, F7DMG9_ORNAN, KCNS3, F6UKU5_ORNAN, GRM6, F7EH31_ORNAN, F7EGZ6_ORNAN, F7BYS7_ORNAN, F7CK46_ORNAN, GRM3, K7EBC3_ORNAN, HOMER1-2 -> GPCR, family 3, and G protein-coupled glutamate receptor signaling pathway
GRM8, F7F779_ORNAN, GRM1, F6TQL0_ORNAN, F6VEM8_ORNAN, F7FRI8_ORNAN, F7FC30_ORNAN, F7BQT6_ORNAN, F7E554_ORNAN, F7E9X9_ORNAN, F7E2E3_ORNAN, GRM2, HOMER1, GRM4, F6PIH3_ORNAN, GRM5, F7ANL5_ORNAN, F7AIE3_ORNAN, LOC114807790, F7AHX1_ORNAN, F6TCX4_ORNAN, F6ZF63_ORNAN, F7FBM7_ORNAN, F6R6S4_ORNAN, F7DM76_ORNAN, GRM7, F7D910_ORNAN, F6RCT1_ORNAN, F7DMG9_ORNAN, KCNS3, GRM6, F7EH31_ORNAN, F7EGZ6_ORNAN, F7BYS7_ORNAN, F7CK46_ORNAN, GRM3, K7EBC3_ORNAN, HOMER1-2 -> GPCR, family 3, and G protein-coupled glutamate receptor signaling pathway
GRM8, F7F779_ORNAN, GRM1, F6TQL0_ORNAN, F6VEM8_ORNAN, F7FRI8_ORNAN, F7FC30_ORNAN, F7BQT6_ORNAN, F7E9X9_ORNAN, F7E2E3_ORNAN, GRM2, HOMER1, GRM4, F6PIH3_ORNAN, GRM5, F7ANL5_ORNAN, F7AIE3_ORNAN, LOC114807790, F6TCX4_ORNAN, F6ZF63_ORNAN, F6R6S4_ORNAN, F7DM76_ORNAN, GRM7, F7D910_ORNAN, F6RCT1_ORNAN, F7DMG9_ORNAN, KCNS3, GRM6, F7EGZ6_ORNAN, F7BYS7_ORNAN, GRM3, K7EBC3_ORNAN, HOMER1-2 -> GPCR, family 3, and Homer family
GRM8, F7F779_ORNAN, GRM1, F6VEM8_ORNAN, F7FRI8_ORNAN, F7FC30_ORNAN, F7BQT6_ORNAN, F7E2E3_ORNAN, GRM2, HOMER1, GRM4, F6PIH3_ORNAN, GRM5, F7ANL5_ORNAN, F6TCX4_ORNAN, F6ZF63_ORNAN, F6R6S4_ORNAN, F7DM76_ORNAN, GRM7, F7D910_ORNAN, F6RCT1_ORNAN, F7DMG9_ORNAN, KCNS3, GRM6, F7BYS7_ORNAN, GRM3, K7EBC3_ORNAN, HOMER1-2 -> Adenylate cyclase-inhibiting G protein-coupled glutamate receptor signaling pathway, and GPCR, family 3, vomeronasal receptor, type 2
GRM8, F7F779_ORNAN, GRM1, F6VEM8_ORNAN, F7FC30_ORNAN, F7E2E3_ORNAN, GRM2, HOMER1, GRM4, F6PIH3_ORNAN, GRM5, F6TCX4_ORNAN, F6ZF63_ORNAN, F6R6S4_ORNAN, F7DM76_ORNAN, GRM7, F7DMG9_ORNAN, KCNS3, GRM6, F7BYS7_ORNAN, GRM3, K7EBC3_ORNAN, HOMER1-2 -> Adenylate cyclase-inhibiting G protein-coupled glutamate receptor signaling pathway, and Homer family
GRM8, F7F779_ORNAN, GRM1, F6VEM8_ORNAN, F7FC30_ORNAN, F7E2E3_ORNAN, HOMER1, GRM4, F6PIH3_ORNAN, GRM5, F6TCX4_ORNAN, F6ZF63_ORNAN, F7DM76_ORNAN, GRM7, F7DMG9_ORNAN, F7BYS7_ORNAN, GRM3, HOMER1-2 -> Adenylate cyclase-inhibiting G protein-coupled glutamate receptor signaling pathway, and Homer family
GRM8, GRM1, F7E2E3_ORNAN, HOMER1, GRM4, GRM5, F6ZF63_ORNAN, F7DM76_ORNAN, GRM7, F7DMG9_ORNAN, F7BYS7_ORNAN, GRM3, HOMER1-2 -> Adenylate cyclase-inhibiting G protein-coupled glutamate receptor signaling pathway, and Homer family
GRM8, F7E2E3_ORNAN, GRM4, GRM7, F7BYS7_ORNAN, GRM3 -> Adenylate cyclase-inhibiting G protein-coupled glutamate receptor signaling pathway
GRM2, F6R6S4_ORNAN, KCNS3, GRM6, K7EBC3_ORNAN -> Mixed, incl. L-ascorbate:sodium symporter activity, and GPCR, family 3, metabotropic glutamate receptor 4
CCDC88B, F7A5U7_ORNAN, GRID1, F6PS37_ORNAN, K7E8C3_ORNAN -> Ionotropic glutamate receptor activity, and PDZ domain
GPRC5A, RNF207, FSD2, GPRC5D, F6RKD3_ORNAN, DIP2A, SETD9, PTPN3, KRTCAP3, GPR156 -> Mixed, incl. Beta-casein-like, and Actin interacting protein 3
GPRC5A, GPRC5D, PTPN3, KRTCAP3, GPR156 -> Mixed, incl. Beta-casein-like, and PTPN3/4, FERM domain C-lobe
F6TAK7_ORNAN, ZSCAN20, F6XAM1_ORNAN, F6YNX0_ORNAN, F6W6Y5_ORNAN, F6Y3E0_ORNAN, F6YIP0_ORNAN, F6S3K6_ORNAN, F7DU80_ORNAN, F7DSZ4_ORNAN, F6VCZ2_ORNAN, K7E6X2_ORNAN, K7E708_ORNAN, K7ECD1_ORNAN, KNDC1, K7EGH1_ORNAN -> Mixed, incl. Guanyl-nucleotide exchange factor complex, and Myb/SANT-like DNA-binding domain
F6TAK7_ORNAN, ZSCAN20, F6XAM1_ORNAN, F6W6Y5_ORNAN, F6YIP0_ORNAN, F6VCZ2_ORNAN, K7E6X2_ORNAN, K7E708_ORNAN, K7ECD1_ORNAN, KNDC1, K7EGH1_ORNAN -> Guanyl-nucleotide exchange factor complex, and Myb/SANT-like DNA-binding domain
F6TAK7_ORNAN, K7E6X2_ORNAN, K7ECD1_ORNAN, KNDC1, K7EGH1_ORNAN -> Cerebellar granular layer formation, and RasGEF N-terminal motif
ZSCAN20, F6XAM1_ORNAN, F6W6Y5_ORNAN, F6YIP0_ORNAN, F6VCZ2_ORNAN -> Myb/SANT-like DNA-binding domain, and Krueppel associated box
F7A7H4_ORNAN, F7B884_ORNAN, TMEM200A, CA8, F7CRS6_ORNAN, Q5I4H1_ORNAN, F7F2C9_ORNAN, F6SQ88_ORNAN, LOC100087823, CHIC1 -> Mixed, incl. Caudal homeobox, and Carbonic anhydrase, alpha-class, conserved site
F7A7H4_ORNAN, F7B884_ORNAN, TMEM200A, CA8, F7CRS6_ORNAN -> Mixed, incl. Carbonic anhydrase, alpha-class, conserved site, and Oligosaccharide binding
Q5I4H1_ORNAN, F7F2C9_ORNAN, F6SQ88_ORNAN, LOC100087823, CHIC1 -> Mixed, incl. Caudal homeobox, and Negative regulation of neuron migration
FAM83G, LOC100086696, F6ZM51_ORNAN, TINAG, F6UZQ9_ORNAN, LOC100682196, F7GA92_ORNAN, BICRAL, ZNF326, F7FPJ7_ORNAN, TINAGL1, FAM83B, TMEM184A, F7G6M9_ORNAN, F7EZN2_ORNAN, F6YBX5_ORNAN, F6YBV7_ORNAN, HDX, F6RXS1_ORNAN, F7B1W2_ORNAN, CCDC122, K7E954_ORNAN, K7EGR4_ORNAN -> Mostly uncharacterized, incl. PLD-like domain, and Somatomedin B domain
F6ZM51_ORNAN, F6UZQ9_ORNAN, BICRAL, ZNF326, F7FPJ7_ORNAN, F7G6M9_ORNAN, F7EZN2_ORNAN, F6YBX5_ORNAN, F6YBV7_ORNAN, HDX, F6RXS1_ORNAN, F7B1W2_ORNAN, CCDC122, K7E954_ORNAN -> Mostly uncharacterized, incl. DBIRD complex, and Serum albumin, conserved site
F6UZQ9_ORNAN, BICRAL, ZNF326, F6YBX5_ORNAN, CCDC122 -> Mixed, incl. DBIRD complex, and SWI/SNF complex
F7FPJ7_ORNAN, F7EZN2_ORNAN, F6YBV7_ORNAN, F6RXS1_ORNAN, F7B1W2_ORNAN -> Serum albumin, conserved site, and Olfactory receptor
F7E7V0_ORNAN, F7F4D1_ORNAN, NUP43, F7GCL5_ORNAN, F7GCL1_ORNAN, F6YYW8_ORNAN, F7A9E8_ORNAN, NUP205, NUP98, NUP37, F7BYZ6_ORNAN, NUP188, NUP107, NUP35, NUP54, F6QVG6_ORNAN, NUP160, NUP85, NUP58, F7G7L1_ORNAN, RAE1, SEC13, F7FEF6_ORNAN, F6SVA3_ORNAN, AHCTF1, F6U912_ORNAN, NXT2, NUP155, GLE1, F7DA73_ORNAN, PPIB, NUP133, NUP93, NUP62, NUP42, NUP210, F7BDI0_ORNAN, NUP214, NUP50, NUP153, F7F5Y7_ORNAN, F6X499_ORNAN, K7E7A8_ORNAN, K7E7M9_ORNAN, K7E7Y4_ORNAN, K7E8P6_ORNAN, K7E9I2_ORNAN, K7E9Q0_ORNAN, K7E9T1_ORNAN, K7EBD0_ORNAN, NUP210L, K7EBS5_ORNAN, K7EF97_ORNAN, K7EH49_ORNAN, K7EI21_ORNAN, K7EI74_ORNAN -> Transport of the SLBP independent Mature mRNA, and Nuclear transport factor 2 (NTF2) domain
